# Protein biosynthesis > ribosome biogenesis > large ribosomal subunit (LSU) > LSU proteome > component RPL15

Organism: Hordeum vulgare
Source: MapMan bin assignment (PLAZA 5.0)

Genes assigned to this bin (2):
- Horvu_MOREX_2H01G334400
- Horvu_MOREX_5H01G267600

Identifier: 17.1.2.1.16
Parent bin: Protein biosynthesis > ribosome biogenesis > large ribosomal subunit (LSU) > LSU proteome
